# Protein biosynthesis > translation elongation > eEF1 aminoacyl-tRNA binding factor activity

Organism: Physcomitrium patens
Source: MapMan bin assignment (PLAZA 5.0)

Protein biosynthesis > translation elongation > eEF1 aminoacyl-tRNA binding factor activity > aminoacyl-tRNA binding factor (eEF1A) (10):
- LOC112292660 (elongation factor 1-alpha)
- LOC112279084 (elongation factor 1-alpha)
- Pp3c1_23670
- Pp3c2_6650
- Pp3c1_23750
- Pp3c1_23900
- Pp3c2_6770
- LOC112292582 (elongation factor 1-alpha)
- Pp3c1_23850
- Pp3c1_23920

Protein biosynthesis > translation elongation > eEF1 aminoacyl-tRNA binding factor activity > eEF1B eEF1A-GDP-recycling complex (8):
Pp3c1_28790, LOC112272741, LOC112295662, LOC112289408, Pp3c22_15010, Pp3c3_25300, LOC112287604, LOC112273872

Identifier: 17.5.1
Parent bin: Protein biosynthesis > translation elongation
Child terms with annotated genes: Protein biosynthesis > translation elongation > eEF1 aminoacyl-tRNA binding factor activity > aminoacyl-tRNA binding factor (eEF1A) (10); Protein biosynthesis > translation elongation > eEF1 aminoacyl-tRNA binding factor activity > eEF1B eEF1A-GDP-recycling complex (8)
